Fatty acid oxidation in Coprococcus comes ERR1022476
Subsystem of AGORA2 Coprococcus comes ERR1022476, a genome-scale metabolic model of Coprococcus comes ERR1022476, version 2.01. It holds 8 reactions and 5 genes.

- Acetyl-CoA + Butanoyl-CoA <-> 3-Oxohexanoyl-CoA + Coenzyme A in the cytosol. acetyl-CoA C-acyltransferase (butanoyl-CoA) (r) (EC 2.3.1.16), encoded by (ERR1022476.contigs.RAST.CDS.630 or ERR1022476.contigs.RAST.CDS.627) or (ERR1022476.contigs.RAST.CDS.627 or ERR1022476.contigs.RAST.CDS.630).
- Acetyl-CoA + Hexanoyl-CoA (n-C6:0CoA) <-> 3-Oxooctanoyl-CoA + Coenzyme A in the cytosol. acetyl-CoA C-acyltransferase (hexanoyl-CoA) (r) (EC 2.3.1.16), encoded by ERR1022476.contigs.RAST.CDS.630 or ERR1022476.contigs.RAST.CDS.627.
- Acetyl-CoA + Octanoyl-CoA (n-C8:0CoA) <-> 3-Oxodecanoyl-CoA + Coenzyme A in the cytosol. acetyl-CoA C-acyltransferase (octanoyl-CoA) (r) (EC 2.3.1.16), encoded by ERR1022476.contigs.RAST.CDS.627 or ERR1022476.contigs.RAST.CDS.630.
- Acetyl-CoA + Decanoyl-CoA (n-C10:0CoA) <-> 3-Oxododecanoyl-CoA + Coenzyme A in the cytosol. acetyl-CoA C-acyltransferase (decanoyl-CoA) (r) (EC 2.3.1.16), encoded by ERR1022476.contigs.RAST.CDS.630 or ERR1022476.contigs.RAST.CDS.627.
- Acetyl-CoA + Dodecanoyl-CoA (n-C12:0CoA) <-> 3-Oxotetradecanoyl-CoA + Coenzyme A in the cytosol. acetyl-CoA C-acyltransferase (dodecanoyl-CoA) (r) (EC 2.3.1.16), encoded by ERR1022476.contigs.RAST.CDS.627 or ERR1022476.contigs.RAST.CDS.630.
- Acetyl-CoA + Tetradecanoyl-CoA (n-C14:0CoA) <-> 3-oxopalmitoyl-CoA(4-) + Coenzyme A in the cytosol. acetyl-CoA C-acyltransferase (tetradecanoyl-CoA) (r) (EC 2.3.1.16), encoded by ERR1022476.contigs.RAST.CDS.630 or ERR1022476.contigs.RAST.CDS.627.
- acyl carrier protein + Acetyl-CoA <-> Acetyl-ACP + Coenzyme A in the cytosol. Acetyl Coenzyme A Acp Transacylase (EC 2.3.1.38), encoded by ERR1022476.contigs.RAST.CDS.1739 and ERR1022476.contigs.RAST.CDS.1731.
- acyl carrier protein + Malonyl-CoA <-> Coenzyme A + Malonyl-[acyl-carrier protein] in the cytosol. Malonyl Coenzyme A-Acp Transacylase (EC 2.3.1.85), encoded by ERR1022476.contigs.RAST.CDS.1734.

Genes: ERR1022476.contigs.RAST.CDS.630, ERR1022476.contigs.RAST.CDS.627, ERR1022476.contigs.RAST.CDS.1739, ERR1022476.contigs.RAST.CDS.1731, ERR1022476.contigs.RAST.CDS.1734